Ethanolamine degradation in Rhodoblastus acidophilus

Class: Amine and polyamine degradation. Proteins placed by automatic annotation (unreviewed entries).

Member: ethanolamine ammonia-lyase (EC 4.3.1.7). Genes: eutB (SAMN06265338_101651, A0A212QJW9), eutC (SAMN06265338_101650, A0A212QKB6)
  ethanolamine = acetaldehyde + NH4(+) [RHEA:15313]
